Organism: Helianthus annuus
Source: SunflowerCyc enzyme list, placed on PMN pathways by enzyme name (computationally predicted pathway/genome database)

Reactions in order:
1. β-D-fructofuranose 6-phosphate <=> α-D-glucose 6-phosphate (EC 5.3.1.9)
   enzyme: glucose-6-phosphate isomerase, encoded by HanXRQChr09g0268611, HanXRQChr09g0250891
2. D-glucopyranose 6-phosphate <=> α-D-glucopyranose 1-phosphate (EC 5.4.2.2)
   enzyme: phosphoglucomutase, encoded by HanXRQChr16g0502991, HanXRQChr16g0529891, HanXRQChr14g0439791, HanXRQChr14g0456851, HanXRQChr17g0566841, HanXRQChr17g0544631, HanXRQChr17g0567431
3. H+ + α-D-glucopyranose 1-phosphate + ATP => ADP-α-D-glucose + diphosphate (EC 2.7.7.27)
   enzyme: glucose-1-phosphate adenylyltransferase, encoded by HanXRQChr16g0526931, HanXRQChr16g0515251, HanXRQChr04g0097111, HanXRQChr05g0151791, HanXRQChr12g0382391, HanXRQChr06g0176311, HanXRQChr06g0171161, HanXRQChr03g0071611, HanXRQChr03g0074211, HanXRQChr11g0329781
4. ADP-α-D-glucose + a (1→4)-α-D-glucan => ADP + a (1→4)-α-D-glucan (EC 2.4.1.21)
   enzyme: glycogen synthase, encoded by HanXRQChr07g0206451, HanXRQChr04g0112011, HanXRQChr04g0117251, HanXRQChr09g0265221, HanXRQChr12g0377071, HanXRQChr14g0449751, HanXRQChr01g0004221, HanXRQChr17g0554411, HanXRQChr15g0485721, HanXRQChr11g0323251, HanXRQChr10g0309461
5. a (1→4)-α-D-glucan => a (1,6)-α-D-glucosyl-(1,4)-α-glucan (EC 2.4.1.18)
   enzyme: 1,4-alpha-glucan branching enzyme, encoded by HanXRQChr13g0409701, HanXRQChr13g0409691, HanXRQChr06g0181661, HanXRQChr03g0076721
6. n (1,6)-α-D-glucosyl-(1,4)-α-glucan + n H2O => n maltooligosaccharide + n (1,6)-α-D-glucosyl-(1,4)-α-glucan (EC 3.2.1.68)
   enzyme: Isoamylase, encoded by HanXRQChr09g0248901, HanXRQChr05g0136381, HanXRQChr15g0466461
7. n (1,6)-α-D-glucosyl-(1,4)-α-glucan => n amylopectin (location: chloroplast stroma)
   no enzyme is linked to this step in the database
8. ADP-α-D-glucose + n (1→4)-α-D-glucan => ADP + n α-amylose (EC 2.4.1.242)
   no enzyme is linked to this step in the database
   follows step 4
9. n α-amylose => n amylopectin (EC 2.4.1.18)
   no enzyme is linked to this step in the database
10. n amylopectin + α-amylose => n starch
   no enzyme is linked to this step in the database
   follows step 8, 7

Genes (37): HanXRQChr09g0268611, HanXRQChr09g0250891, HanXRQChr16g0502991, HanXRQChr16g0529891, HanXRQChr14g0439791, HanXRQChr14g0456851, HanXRQChr17g0566841, HanXRQChr17g0544631, HanXRQChr17g0567431, HanXRQChr16g0526931, HanXRQChr16g0515251, HanXRQChr04g0097111, HanXRQChr05g0151791, HanXRQChr12g0382391, HanXRQChr06g0176311, HanXRQChr06g0171161, HanXRQChr03g0071611, HanXRQChr03g0074211, HanXRQChr11g0329781, HanXRQChr07g0206451, HanXRQChr04g0112011, HanXRQChr04g0117251, HanXRQChr09g0265221, HanXRQChr12g0377071, HanXRQChr14g0449751, HanXRQChr01g0004221, HanXRQChr17g0554411, HanXRQChr15g0485721, HanXRQChr11g0323251, HanXRQChr10g0309461, HanXRQChr13g0409701, HanXRQChr13g0409691, HanXRQChr06g0181661, HanXRQChr03g0076721, HanXRQChr09g0248901, HanXRQChr05g0136381, HanXRQChr15g0466461

This is the pathway starch biosynthesis

Identifier: PWY-622
Pathway class: Glycogen and Starch Biosynthesis
Part of: superpathway of sucrose and starch metabolism I (non-photosynthetic tissue)
Linked pathways: 3-phospho-D-glycerate -> Calvin-Benson-Bassham cycle; β-D-fructofuranose 6-phosphate -> Calvin-Benson-Bassham cycle; starch -> starch degradation II
Expected taxonomic range: Rhodophyta; Cyanobacteriota; Viridiplantae
Evidence in the reference record: experimental
References: PMID 10929100, 18400487, 23393426, 18815382, 11208806, 21185717, 12239416

Summary (from the reference record of this pathway):
General Background Glycogen and starch, megadalton-sized glucose polymers, are the major reservoir of readily available energy and carbon compounds in most living organisms, ranging from archaea, eubacteria and yeasts, up to higher eukaryotes including plants and animals. Only parasites seem to lack enzymes for the metabolism of these compounds [PMID 12175798]. The linkages between the glucose units in glycogen are comprised of approximately 90% α-1,4 linkages, with the remainder being α-1,6 branch glucosyl linkages. The average chain length is about 12 to 14 glucose units. T he structure of starch in higher plants differs from that of glycogen in animals and bacteria in that amylopectin, a major component of starch, has a highly organized structure designated as tandem-cluster structure, in which the structural unit clusters are tandem-linked to form amylopectin molecules. The tandem-cluster structure of amylopectin is considered to be synthesized by concerted reactions catalyzed by three classes of enzymes, i.e. starch synthase, starch branching enzyme and starch debranching enzyme, each of which is composed of multiple isozymes having different contribution to the cluster structure. In contrast, it is generally accepted that glycogen can be synthesized by a single form of glycogen synthase and glycogen branching enzyme in animals and bacteria. Glycogen and starch synthases are classified in two large and distinct famillies: the mammalian and yeast enzymes utilize UDP-α-D-glucose as the glucosyl group donor (see glycogen biosynthesis), while bacterial and plant enzymes prefer ADP-α-D-glucose (see glycogen biosynthesis I (from ADP-D-Glucose) and starch biosynthesis). It has been reported that cyanobacteria synthesize glycogen while red algae produce floridean-starch with structure that is intermediate between starch and glycogen, and that green algae accumulate amylopectin-like polysaccharides. However, some cyanobacteria have distinct α-polyglucans (which were designated as semi-amylopectin), making them a transition point between glycogen and starch biosynthesis [PMID 15695453]. About This Pathway Starch is an α-glucan. Its counter part in animals is glycogen. There are two types of starch: amylose and amylopectin. Amylose contains up to several thousand α-glucosyl units linked almost exclusively in α(1->4) linkage with very few branches of α(1->6) linkage. Amylose accounts for 30% of starch. Amylopectin, on the other hand is a much more branched molecule and contains up to several million glucosyl residues. Amylopectin accounts for 70% of starch. Starch is synthesized in plastids, including chloroplasts in photosynthetic tissues and amyloplasts in non-photosynthetic tissues such as seeds, roots, and tubers. Starch synthesized in chloroplasts of photosynthetic tissues is degraded to hexoses during the dark period. The derived hexoses are exported to the cytosol and used in sucrose synthesis. But the majority of hexoses derived from starch degradation are converted to triose phosphate which is then transported to the cytosol for sucrose synthesis. Sucrose can be readily transported to non-photosynthetic tissues to support plant growth or for starch synthesis in amyloplasts. The starch biosynthesis pathway depicted here includes both chloroplast and amyloplast pathways. The starting point for chloroplast pathway is fructose-6-phosphate, a product of photosynthetic carbon fixation. The starting point for amyloplast pathway is glucose-1-phosphate, a product of sucrose degradation. Studies from potato, pea, and maize indicate that glucose-6-phosphate, in addition to glucose-1-phosphate, can be imported into the amyloplast and can serve as the starting point for starch biosynthesis [PMID 10929100].
